L-proline biosynthesis in Achromobacter insuavis

Class: Amino-acid biosynthesis. Proteins placed by automatic annotation (unreviewed entries).

Sub-pathway: L-glutamate 5-semialdehyde from L-glutamate
Step 1 of 2: glutamate 5-kinase (EC 2.7.2.11). Genes: proB (LMG26845_00829, A0A6J4ZJB2)
  L-glutamate + ATP = L-glutamyl 5-phosphate + ADP [RHEA:14877]
Step 2 of 2: glutamate-5-semialdehyde dehydrogenase (EC 1.2.1.41). Genes: proA (LMG26845_04604, A0A6J5B1G6)
  L-glutamate 5-semialdehyde + phosphate + NADP(+) = L-glutamyl 5-phosphate + NADPH + H(+) [RHEA:19541]

Sub-pathway: L-proline from L-glutamate 5-semialdehyde
Step 1 of 1: pyrroline-5-carboxylate reductase (EC 1.5.1.2). Genes: proC (LMG26845_03511, A0A6J5AED8)
  L-proline + NAD(+) = (S)-1-pyrroline-5-carboxylate + NADH + 2 H(+) [RHEA:14105]
  L-proline + NADP(+) = (S)-1-pyrroline-5-carboxylate + NADPH + 2 H(+) [RHEA:14109]
